Organism: Thermoflavifilum aggregans. Proteins placed by automatic annotation (unreviewed entries).

Sub-pathway: pyridoxal 5'-phosphate from pyridoxine 5'-phosphate
Step 1 of 1: pyridoxal 5'-phosphate synthase (EC 1.4.3.5). Genes: pdxH (BXY57_0311, A0A2M9CS81)
  pyridoxine 5'-phosphate + O2 = pyridoxal 5'-phosphate + H2O2 [RHEA:15149]
  pyridoxamine 5'-phosphate + O2 + H2O = pyridoxal 5'-phosphate + H2O2 + NH4(+) [RHEA:15817]

Pathway: pyridoxal 5'-phosphate salvage (cofactor metabolism) in Thermoflavifilum aggregans.
